FAD biosynthesis in Lentzea waywayandensis

Class: Cofactor biosynthesis. Proteins placed by automatic annotation (unreviewed entries).

Sub-pathway: FAD from FMN
Step 1 of 1: FAD synthase (EC 2.7.7.2); riboflavin kinase (EC 2.7.1.26). Genes: SAMN04488564_105518 (A0A1I6ETZ0)
  FMN + ATP + H(+) = FAD + diphosphate [RHEA:17237]
  riboflavin + ATP = FMN + ADP + H(+) [RHEA:14357]
